A KEGG organism pathway
Organism: Corynebacterium efficiens (Prokaryotes > Bacteria > Actinomycetota > Corynebacterium)
Derived from the reference map by orthology, which does not show that the pathway is active here.

Interactions and regulation (reference wiring, genes placed by orthology):
Orthophosphate is linked to CE0424 [senX3] (relation type not given).
CE0424 [senX3] activates CE0425 [regX3] by phosphorylation.
CE0425 [regX3] induces expression of CE1217 [ALP], CE2467 [pstS] and CE0424 [senX3].
CE1021 [desK] activates CE1022 [desR] by phosphorylation.
CE0949 [mprB] activates CE0948 [mprA] by phosphorylation.
CE0948 [mprA] induces expression of CE0950 [pepD].
CE0770 [mtrB] activates CE0769 [mtrA] by phosphorylation.
CE0769 [mtrA] induces expression of CE0001 [dnaA].
glnD activates glnB.

Genes:
CE1217: putative alkaline phosphatase [K01077; EC 3.1.3.1]
CE2165: putative secreted alkaline phosphatase [K01113; EC 3.1.3.1]
CE0424: putative sensor kinase [K07768; EC 2.7.13.3]
CE0425: putative response regulator [K07776]
CE2467: putative phosphate-binding protein [K02040]
CE1931: putative periplasmic serine protease [K04771; EC 3.4.21.107]
CE1691: conserved hypothetical protein [K02259; EC 1.17.99.9]
CE0949: two-component system sensor kinase [K07653; EC 2.7.13.3]
CE0948: two-component system response regulator [K07669]
CE0950: putative serine protease, heat shock protein [K08372; EC 3.4.21.-]
CE0770: putative sensor histidine kinase [K07654; EC 2.7.13.3]
CE0769: putative sensor kinase [K07670]
CE0001: putative chromosomal replication initiator protein DnaA [K02313]
CE3P004: putative transport ATP-binding protein [K20490]
CE3P003: hypothetical protein [K20491]
citE (CE0938): citrate lyase [K01644; EC 4.1.3.34]
malE (CE2839): malic enzyme [K00027; EC 1.1.1.38]
CE1296: putative respiratory nitrate reductase alpha chain [K00370; EC 1.7.5.1, 1.7.99.-]
CE1295: putative respiratory nitrate reductase beta chain [K00371; EC 1.7.5.1, 1.7.99.-]
CE1293: putative respiratory nitrate reductase gamma chain [K00374; EC 1.7.5.1, 1.7.99.-]
CE1294: putative respiratory nitrate reductase delta chain [K00373]
CE1021: putative two-component sensory kinase [K07778; EC 2.7.13.3]
CE1022: putative two-component response regulator [K07693]
CE0298: putative conjugal transfer protein [K02283; EC 7.4.2.8]
CE0299: conserved hypothetical protein [K12510]
CE0300: conserved hypothetical protein [K12511]
glnD (CE1966): [Protein-PII] Uridylyltransferase [K00990; EC 2.7.7.59]
glnB (CE1967): nitrogen regulatory protein PII [K04751]
glnA (CE2104): glutamine synthetase I [K01915; EC 6.3.1.2]
CE2116: putative glutamine synthetase I [K01915; EC 6.3.1.2]
glnA2 (CE2127): glutamine synthetase II [K01915; EC 6.3.1.2]
CE0731: putative acetyl-CoA acetyltransferase [K00626; EC 2.3.1.9]
CE1270: putative lipid-transfer protein [K00626; EC 2.3.1.9]
CE2295: putative acetyl-CoA acetyltransferase [K00626; EC 2.3.1.9]
CE1074: hypothetical protein [K11688]
CE2241: putative C4-dicarboxylate binding protein [K11688]
CE2240: putative C4-dicarboxylate permease small protein [K11689]
CE2239: putative C4-dicarboxylate permease large protein [K11690]
CE0287: putative regulatory protein [K10914]
CE2375: putative glutaminase [K01425; EC 3.5.1.2]
CE1253: putative cytochrome D ubiquinol oxidase subunit I [K00425; EC 7.1.1.7]
CE1252: putative cytochrome D ubiquinol oxidase subunit II [K00426; EC 7.1.1.7]
CE0358: putative protein tyrosine phosphatase [K25307; EC 3.1.3.48]
CE2138: putative low molecular weight protein-tyrosine-phosphatase [K25307; EC 3.1.3.48]

Name of this pathway: Two-component system - Corynebacterium efficiens
KEGG pathway cef02020
Class: Environmental Information Processing > Signal transduction
